# Aminoacyl-tRNA biosynthesis - Chiloscyllium punctatum (brownbanded bambooshark)
KEGG pathway cpun00970
Organism: Chiloscyllium punctatum (brownbanded bambooshark) (Eukaryotes > Animals > other Vertebrates > Cartilaginous fishes)
Genes are placed on KEGG's reference pathway by orthology. The organism may not use every step.
Class: Genetic Information Processing > Translation

## Reactions
* L-Tyrosine => L-Tyrosyl-tRNA(Tyr). ATP + L-Tyrosine + tRNA(Tyr) <=> AMP + Diphosphate + L-Tyrosyl-tRNA(Tyr) (R02918, EC 6.1.1.1). Catalysed by tyrosyl-tRNA synthetase: yars1 (140453551), yars2 (140458160).
* L-Arginine => L-Arginyl-tRNA(Arg). ATP + L-Arginine + tRNA(Arg) <=> AMP + Diphosphate + L-Arginyl-tRNA(Arg) (R03646, EC 6.1.1.19). Catalysed by arginyl-tRNA synthetase: rars2 (140458904), rars1 (140491971).
* L-Asparagine => L-Asparaginyl-tRNA(Asn). ATP + L-Asparagine + tRNA(Asn) <=> AMP + Diphosphate + L-Asparaginyl-tRNA(Asn) (R03648, EC 6.1.1.22). Catalysed by asparaginyl-tRNA synthetase: nars1 (140479742), nars2 (140481461).
* L-Asparaginyl-tRNA(Asn) => L-Aspartyl-tRNA(Asn). L-Asparaginyl-tRNA(Asn) + L-Glutamate + Orthophosphate + ADP <=> L-Aspartyl-tRNA(Asn) + L-Glutamine + ATP + H2O (R04212, EC 6.3.5.6). Catalysed by aspartyl-tRNA(Asn)/glutamyl-tRNA(Gln) amidotransferase subunit A: qrsl1 (140458279); aspartyl-tRNA(Asn)/glutamyl-tRNA(Gln) amidotransferase subunit B: gatb (140459869); aspartyl-tRNA(Asn)/glutamyl-tRNA(Gln) amidotransferase subunit C: 140487869.
* L-Cysteine => L-Cysteinyl-tRNA(Cys). ATP + L-Cysteine + tRNA(Cys) <=> AMP + Diphosphate + L-Cysteinyl-tRNA(Cys) (R03650, EC 6.1.1.16). Catalysed by cysteinyl-tRNA synthetase: cars2 (140481619), cars1 (140493524).
* L-Glutamine => Glutaminyl-tRNA. ATP + L-Glutamine + tRNA(Gln) <=> AMP + Diphosphate + Glutaminyl-tRNA (R03652, EC 6.1.1.18). Catalysed by glutaminyl-tRNA synthetase: qars1 (140483542).
* Glutaminyl-tRNA => L-Glutamyl-tRNA(Gln). Glutaminyl-tRNA + L-Glutamate + Orthophosphate + ADP <=> L-Glutamyl-tRNA(Gln) + L-Glutamine + ATP + H2O (R03905, EC 6.3.5.7). Catalysed by aspartyl-tRNA(Asn)/glutamyl-tRNA(Gln) amidotransferase subunit A: qrsl1; aspartyl-tRNA(Asn)/glutamyl-tRNA(Gln) amidotransferase subunit B: gatb; aspartyl-tRNA(Asn)/glutamyl-tRNA(Gln) amidotransferase subunit C: 140487869.
* Glycine => Glycyl-tRNA(Gly). ATP + Glycine + tRNA(Gly) <=> AMP + Diphosphate + Glycyl-tRNA(Gly) (R03654, EC 6.1.1.14). Catalysed by glycyl-tRNA synthetase: gars1 (140480863).
* L-Histidine => L-Histidyl-tRNA(His). ATP + L-Histidine + tRNA(His) <=> AMP + Diphosphate + L-Histidyl-tRNA(His) (R03655, EC 6.1.1.21). Catalysed by histidyl-tRNA synthetase: hars (140491861).
* L-Isoleucine => L-Isoleucyl-tRNA(Ile). ATP + L-Isoleucine + tRNA(Ile) <=> AMP + Diphosphate + L-Isoleucyl-tRNA(Ile) (R03656, EC 6.1.1.5). Catalysed by isoleucyl-tRNA synthetase: iars2 (140482961), iars1 (140483707).
* L-Leucine => L-Leucyl-tRNA. ATP + L-Leucine + tRNA(Leu) <=> AMP + Diphosphate + L-Leucyl-tRNA (R03657, EC 6.1.1.4). Catalysed by leucyl-tRNA synthetase: lars2 (140464849), lars1b (140491960).
* L-Lysine => L-Lysyl-tRNA. ATP + L-Lysine + tRNA(Lys) <=> AMP + Diphosphate + L-Lysyl-tRNA (R03658, EC 6.1.1.6). Catalysed by lysyl-tRNA synthetase, class II: kars1 (140496369).
* L-Methionyl-tRNA + 10-Formyltetrahydrofolate <=> Tetrahydrofolate + N-Formylmethionyl-tRNA (R03940, EC 2.1.2.9). Catalysed by methionyl-tRNA formyltransferase: mtfmt (140469141).
* L-Phenylalanine => L-Phenylalanyl-tRNA(Phe). ATP + L-Phenylalanine + tRNA(Phe) <=> AMP + Diphosphate + L-Phenylalanyl-tRNA(Phe) (R03660, EC 6.1.1.20). Catalysed by phenylalanyl-tRNA synthetase alpha chain: fars2 (140464873), farsa (140468066); phenylalanyl-tRNA synthetase beta chain: farsb (140479016).
* L-Proline => L-Prolyl-tRNA(Pro). ATP + L-Proline + tRNA(Pro) <=> AMP + Diphosphate + L-Prolyl-tRNA(Pro) (R03661, EC 6.1.1.15). Catalysed by prolyl-tRNA synthetase: pars2 (140479994); bifunctional glutamyl/prolyl-tRNA synthetase: eprs1 (140482963).
* L-Serine => L-Seryl-tRNA(Ser). ATP + L-Serine + tRNA(Ser) <=> AMP + Diphosphate + L-Seryl-tRNA(Ser) (R03662, EC 6.1.1.11). Catalysed by seryl-tRNA synthetase: sars2 (140454593), sars1 (140467310).
* L-Tryptophan => L-Tryptophanyl-tRNA(Trp). ATP + L-Tryptophan + tRNA(Trp) <=> AMP + Diphosphate + L-Tryptophanyl-tRNA(Trp) (R03664, EC 6.1.1.2). Catalysed by tryptophanyl-tRNA synthetase: wars1 (140476235), wars2 (140486302).
* L-Valine => L-Valyl-tRNA(Val). ATP + L-Valine + tRNA(Val) <=> AMP + Diphosphate + L-Valyl-tRNA(Val) (R03665, EC 6.1.1.9). Catalysed by valyl-tRNA synthetase: 140455167.
* L-Aspartate => L-Aspartyl-tRNA(Asp). tRNA(Asp) + L-Aspartate + ATP <=> L-Aspartyl-tRNA(Asp) + Diphosphate + AMP (R05577, EC 6.1.1.12). Catalysed by aspartyl-tRNA synthetase: dars2 (140479604); aspartyl-tRNA synthetase: dars1 (140482355).
* L-Glutamate => L-Glutamyl-tRNA(Glu). tRNA(Glu) + L-Glutamate + ATP <=> L-Glutamyl-tRNA(Glu) + Diphosphate + AMP (R05578, EC 6.1.1.17). Catalysed by bifunctional glutamyl/prolyl-tRNA synthetase: eprs1.
* L-Serine => L-Seryl-tRNA(Sec). ATP + L-Serine + tRNA(Sec) <=> AMP + Diphosphate + L-Seryl-tRNA(Sec) (R08218, EC 6.1.1.11). Catalysed by seryl-tRNA synthetase: sars2, sars1.
* L-Seryl-tRNA(Sec) => O-Phosphoseryl-tRNA(Sec). L-Seryl-tRNA(Sec) + ATP <=> O-Phosphoseryl-tRNA(Sec) + ADP (R08223, EC 2.7.1.164). Catalysed by O-phosphoseryl-tRNA(Sec) kinase: pstk (140463267).
* O-Phosphoseryl-tRNA(Sec) => L-Selenocysteinyl-tRNA(Sec). O-Phosphoseryl-tRNA(Sec) + Selenophosphoric acid + H2O <=> L-Selenocysteinyl-tRNA(Sec) + 2 Orthophosphate (R08224, EC 2.9.1.2). Catalysed by O-phospho-L-seryl-tRNASec:L-selenocysteinyl-tRNA synthase: sepsecs (140467924).
